AMP biosynthesis via de novo pathway in Kosmotoga pacifica

Class: Purine metabolism. Proteins placed by automatic annotation (unreviewed entries).

Sub-pathway: AMP from IMP
Step 1 of 2: adenylosuccinate synthase (EC 6.3.4.4). Genes: purA (IX53_08225, A0A0G2ZE13)
  IMP + L-aspartate + GTP = N(6)-(1,2-dicarboxyethyl)-AMP + GDP + phosphate + 2 H(+) [RHEA:15753]
Step 2 of 2: adenylosuccinate lyase (EC 4.3.2.2). Genes: IX53_08220 (A0A0G2ZG60)
  N(6)-(1,2-dicarboxyethyl)-AMP = fumarate + AMP [RHEA:16853]
  (2S)-2-[5-amino-1-(5-phospho-beta-D-ribosyl)imidazole-4-carboxamido]succinate = 5-amino-1-(5-phospho-beta-D-ribosyl)imidazole-4-carboxamide + fumarate [RHEA:23920]
